Lipopolysaccharide biosynthesis in unclassified Lachnospiraceae (metagenomic species pangenome msp_0238)
Subsystem of Gut microbiome atlas model msp_0238, a genome-scale metabolic model of unclassified Lachnospiraceae (metagenomic species pangenome msp_0238). It holds 3 reactions.
The model file names no subsystems; reactions are grouped by the subsystem or pathway that their identifiers have in BiGG, VMH, KEGG or MetaCyc, so a group may be only a fragment of its pathway.

reaction | equation | compartment | EC | gene rule | PMID
3-Deoxy-D-manno-octulosonate-8-phosphate 8-phosphohydrolase | H2O + 3-Deoxy-D-manno-octulosonate8-phosphate -> Phosphate + H+ + KDO | cytosol | 3.1.3.45 | - | -
CTP:3-deoxy-D-manno-octulosonate cytidylyltransferase | CTP + KDO -> PPi + CMP-KDO | cytosol | 2.7.7.38 | - | -
UDP-2,3-bis(3-hydroxytetradecanoyl)-beta-D-glucosamine:2,3-bis-(3- | UDP-2,3-bis(3-hydroxytetradecanoyl)glucosamine + Lipid X <-> UDP + Lipid A disaccharide | cytosol | 2.4.1.182 | - | -